Organism: Candidatus Planktophila limnetica. Proteins placed by automatic annotation (unreviewed entries).

Sub-pathway: L-alanine and anthranilate from L-kynurenine
Step 1 of 1: kynureninase (EC 3.7.1.3). Genes: PHILAsVB114_00275 (A0A249LDE7)
  3-hydroxy-L-kynurenine + H2O = 3-hydroxyanthranilate + L-alanine + H(+) [RHEA:25143]
  L-kynurenine + H2O = anthranilate + L-alanine + H(+) [RHEA:16813]

Pathway: L-kynurenine degradation (amino-acid degradation) in Candidatus Planktophila limnetica.
